Vascular smooth muscle contraction - Pseudopodoces humilis (Tibetan ground-tit)
KEGG pathway phi04270
Organism: Pseudopodoces humilis (Tibetan ground-tit) (Eukaryotes > Animals > Birds > Passeriformes)
Projected from a reference pathway through KEGG orthologs, so not all of it need apply to this organism.
Class: Organismal Systems > Circulatory system

Interactions and regulation (reference wiring, genes placed by orthology)
* Calcium cation activates CALML4 group (CALML4, CALM1, CALM2, LOC102106395).
* CALML4 group activates MYLK2 group (MYLK2, MYLK, MYLK4, MYLK3, 102101059 [MYLK]).
* MYLK2 group activates MYL6/MYL9 by phosphorylation.
* AGT activates AGTR1.
* AGTR1 activates GNAQ/GNA11 and GNA12/GNA13.
* GNAQ/GNA11 activates PLA2G3 group (PLA2G3, PLA2G10, PLA2G1B, PLA2G12A, PROCA1, PLA2G12B, PLA2G4A, PLA2G4F, PLA2G6, LOC102102576, LOC102108410, 102108592 [PLA2G], LOC102111266, 102106236 [PLA2G4], 102106432 [PLA2G4], 102109055 [PLA2G4], 102109241 [PLA2G4], 102109420 [PLA2G4], 102109599 [PLA2G4], 102109777 [PLA2G4], 102109958 [PLA2G4]) and PLCB4/PLCB2/PLCB1.
* PLA2G3 group activates Arachidonate.
* PLCB4/PLCB2/PLCB1 activates D-myo-Inositol 1,4,5-trisphosphate and Diacylglycerol.
* D-myo-Inositol 1,4,5-trisphosphate activates ITPR1/ITPR2/ITPR3.
* Diacylglycerol activates PRKCA group (PRKCA, PRKCB, PRKCD, PRKCE, PRKCH, PRKCQ, 102099121 [PRKCG]).
* PRKCA group activates BRAF/RAF1.
* BRAF/RAF1 activates MAP2K1/MAP2K2 by phosphorylation.
* MAP2K1/MAP2K2 activates MAPK1 by phosphorylation.
* MAPK1 activates CALD1 by phosphorylation.
* GNA12/GNA13 activates AVPR1A/AVPR1B and ARHGEF12/ARHGEF1.
* AVPR1A/AVPR1B activates GNAQ/GNA11.
* ARHGEF12/ARHGEF1 activates RHOA.
* RHOA activates ROCK1/ROCK2.
* ROCK1/ROCK2 inhibits PPP1CA group (PPP1CA, PPP1CC, PPP1CB, PPP1R12A, PPP1R12B).
* PPP1CA group inhibits MYL6/MYL9 by dephosphorylation.
* L-Noradrenaline activates ADRA1A/ADRA1B/ADRA1D.
* ADRA1A/ADRA1B/ADRA1D activates GNAQ/GNA11 and GNA12/GNA13.
* 20-HETE inhibits KCNMA1/KCNMB1/KCNMB2.
* The complex of MYL6/MYL9 + MYH10/MYH9/MYH11 binds ACTA2/ACTG2.
* EDN1/EDN2/EDN3 activates EDNRA.
* EDNRA activates GNAQ/GNA11 and GNA12/GNA13.
* 102105660 [AVP] activates AVPR1A/AVPR1B.
* Adenosine activates ADORA2A/ADORA2B.
* ADORA2A/ADORA2B activates GNAS.
* GNAS activates ADCY1 group (ADCY1, ADCY2, ADCY3, ADCY5, ADCY6, ADCY7, ADCY8, ADCY9).
* ADCY1 group activates 3',5'-Cyclic AMP.
* 3',5'-Cyclic AMP activates PRKACB.
* PRKACB activates KCNMA1/KCNMB1/KCNMB2.
* PRKACB inhibits MYLK2 group and ITPR1/ITPR2/ITPR3.
* 106629067 [PPP1R14A] inhibits PPP1CA group.
* CALCB activates CALCRL/RAMP2/RAMP3.
* CALCRL/RAMP2/RAMP3 activates GNAS.
* ADM activates CALCRL/RAMP2/RAMP3.
* 14,15-EET/11,12-EET/8,9-EET activates KCNMA1/KCNMB1/KCNMB2.
* The complex of MYH10/MYH9/MYH11 + MYL6/MYL9 dissociates from ACTA2/ACTG2.
* 102110039 [NPPA] activates NPR1.
* NPR1 activates 3',5'-Cyclic GMP.
* 3',5'-Cyclic GMP activates PRKG1.
* PRKG1 activates KCNMA1/KCNMB1/KCNMB2 and PPP1CA group.
* PRKG1 activates IRAG1 by phosphorylation.
* IRAG1 inhibits ITPR1/ITPR2/ITPR3.
* NPPC/102099396 [NPPC]/102109850 [NPPC] activates NPR2/102099290 [NPR2].
* Nitric oxide activates GUCY1A1 group (GUCY1A1, GUCY1A2, GUCY1B1, 102105071 [GUCY1B]).
* GUCY1A1 group activates 3',5'-Cyclic GMP.

Genes
* 102101059: myosin light chain kinase, smooth muscle-like [K00907; EC 2.7.11.18]
* MYLK2 (102104582): myosin light chain kinase 2, skeletal/cardiac muscle [K00907; EC 2.7.11.18]
* MYLK (102106790): myosin light chain kinase, smooth muscle [K00907; EC 2.7.11.18]
* MYLK4 (102111091): myosin light chain kinase family member 4 [K00907; EC 2.7.11.18]
* MYLK3 (102112254): myosin light chain kinase 3 isoform X1 [K00907; EC 2.7.11.18]
* PLA2G3 (102099367): group 3 secretory phospholipase A2-like [K01047; EC 3.1.1.4]
* PLA2G10 (102100238): group 10 secretory phospholipase A2 [K01047; EC 3.1.1.4]
* LOC102102576 (102102576): phospholipase A2, membrane associated [K01047; EC 3.1.1.4]
* LOC102108410 (102108410): basic phospholipase A2 RVV-VD [K01047; EC 3.1.1.4]
* 102108592: basic phospholipase A2 Cdr-13-like [K01047; EC 3.1.1.4]
* PLA2G1B (102109359): phospholipase A2 [K01047; EC 3.1.1.4]
* PLA2G12A (102111248): group XIIA secretory phospholipase A2 [K01047; EC 3.1.1.4]
* LOC102111266 (102111266): group 10 secretory phospholipase A2-like [K01047; EC 3.1.1.4]
* PROCA1 (102113445): protein PROCA1 [K01047; EC 3.1.1.4]
* PLA2G12B (102113839): group XIIB secretory phospholipase A2-like protein isoform X3 [K01047; EC 3.1.1.4]
* LOC102106395 (102106395): calmodulin, striated muscle [K02183]
* CALML4 (102106737): calmodulin-like protein 4 [K02183]
* CALM1 (102108986): calmodulin [K02183]
* CALM2 (102114456): calmodulin [K02183]
* PRKCA (102100311): protein kinase C alpha type isoform X2 [K02677; EC 2.7.11.13]
* ADRA1A (102108110): alpha-1A adrenergic receptor [K04135]
* ADRA1B (102105127): alpha-1B adrenergic receptor [K04136]
* ADRA1D (102104078): alpha-1D adrenergic receptor [K04137]
* AGTR1 (102112440): type-1 angiotensin II receptor [K04166]
* EDNRA (102112626): endothelin-1 receptor [K04197]
* AVPR1A (102110756): vasopressin V1a receptor [K04226]
* AVPR1B (102105205): vasopressin V1b receptor [K04227]
* ADORA2A (102111270): adenosine receptor A2a [K04266]
* ADORA2B (102107785): adenosine receptor A2b [K04267]
* PRKACB (102112800): cAMP-dependent protein kinase catalytic subunit beta isoform X1 [K04345; EC 2.7.11.11]
* GNA12 (102104762): guanine nucleotide-binding protein subunit alpha-12 [K04346]
* BRAF (102104959): serine/threonine-protein kinase B-raf isoform X1 [K04365; EC 2.7.11.1]
* RAF1 (102103825): RAF proto-oncogene serine/threonine-protein kinase isoform X1 [K04366; EC 2.7.11.1]
* MAP2K1 (102110075): dual specificity mitogen-activated protein kinase kinase 1 [K04368; EC 2.7.12.2]
* MAP2K2 (102102285): dual specificity mitogen-activated protein kinase kinase 2 [K04369; EC 2.7.12.2]
* MAPK1 (102102818): mitogen-activated protein kinase 1 [K04371; EC 2.7.11.24]
* RHOA (102104637): transforming protein RhoA [K04513]
* ROCK1 (102100951): rho-associated protein kinase 1 isoform X1 [K04514; EC 2.7.11.39]
* CALCRL (102112579): calcitonin gene-related peptide type 1 receptor [K04577]
* GNAS (102103803): guanine nucleotide-binding protein G(s) subunit alpha isoform X1 [K04632]
* GNAQ (102103304): guanine nucleotide-binding protein G(q) subunit alpha isoform X1 [K04634]
* GNA11 (102102102): guanine nucleotide-binding protein subunit alpha-11 [K04635]
* GNA13 (102099584): guanine nucleotide-binding protein subunit alpha-13 [K04639]
* CACNA1C (102106069): voltage-dependent L-type calcium channel subunit alpha-1C [K04850]
* CACNA1D (102103301): voltage-dependent L-type calcium channel subunit alpha-1D [K04851]
* CACNA1F (102111116): LOW QUALITY PROTEIN: voltage-dependent L-type calcium channel subunit alpha-1F [K04853]
* CACNA1S (102111358): voltage-dependent L-type calcium channel subunit alpha-1S [K04857]
* KCNMA1 (102099683): potassium large conductance calcium-activated channel subfamily M alpha member 1 [K04936]
* KCNMB1 (102102402): potassium large conductance calcium-activated channel subfamily M beta member 1 [K04937]
* KCNMB2 (102099632): potassium large conductance calcium-activated channel subfamily M beta member 2 [K04938]
* ITPR1 (102107950): inositol 1,4,5-trisphosphate receptor type 1 [K04958]
* ITPR2 (102112318): inositol 1,4,5-trisphosphate receptor type 2 isoform X1 [K04959]
* ITPR3 (102109497): inositol 1,4,5-trisphosphate receptor type 3 isoform X1 [K04960]
* EDN3 (102109539): endothelin-3 [K05227]
* 102105660: vasotocin-neurophysin VT [K05242]
* PLCB4 (102100609): 1-phosphatidylinositol 4,5-bisphosphate phosphodiesterase beta-4 isoform X2 [K05858; EC 3.1.4.11]
* PLCB2 (102105081): 1-phosphatidylinositol 4,5-bisphosphate phosphodiesterase beta-2 [K05858; EC 3.1.4.11]
* PLCB1 (102113003): 1-phosphatidylinositol 4,5-bisphosphate phosphodiesterase beta-1 isoform X1 [K05858; EC 3.1.4.11]
* PRKCD (102111760): protein kinase C delta type [K06068; EC 2.7.11.13]
* PPP1CA (102099963): serine/threonine-protein phosphatase PP1-alpha catalytic subunit [K06269; EC 3.1.3.16]
* PPP1CC (102101654): serine/threonine-protein phosphatase PP1-gamma catalytic subunit [K06269; EC 3.1.3.16]
* PPP1CB (102114757): serine/threonine-protein phosphatase PP1-beta catalytic subunit [K06269; EC 3.1.3.16]
* PPP1R12A (102107346): protein phosphatase 1 regulatory subunit 12A [K06270]
* PRKG1 (102105641): cGMP-dependent protein kinase 1 isoform X1 [K07376; EC 2.7.11.12]
* ARHGEF12 (102099232): rho guanine nucleotide exchange factor 12 isoform X1 [K07532]
* ADCY1 (102110269): adenylate cyclase type 1 [K08041; EC 4.6.1.1]
* ADCY2 (102113898): adenylate cyclase type 2 [K08042; EC 4.6.1.1]
* ADCY3 (102112216): adenylate cyclase type 3 isoform X1 [K08043; EC 4.6.1.1]
* ADCY5 (102107286): adenylate cyclase type 5 [K08045; EC 4.6.1.1]
* ADCY6 (102101002): adenylate cyclase type 6 [K08046; EC 4.6.1.1]
* ADCY7 (102106688): adenylate cyclase type 7 [K08047; EC 4.6.1.1]
* ADCY8 (102108193): adenylate cyclase type 8 [K08048; EC 4.6.1.1]
* ADCY9 (102103610): adenylate cyclase type 9 isoform X1 [K08049; EC 4.6.1.1]
* RAMP2 (102103761): receptor activity-modifying protein 2 [K08448]
* RAMP3 (102110459): receptor activity-modifying protein 3 [K08449]
* AGT (102102481): angiotensinogen isoform X1 [K09821]
* MYH10 (102099111): myosin-10 [K10352]
* MYH9 (102103021): myosin-9 [K10352]
* MYH11 (102103611): myosin-11 isoform X2 [K10352]
* ACTA2 (102102121): actin, aortic smooth muscle [K12313]
* ACTG2 (102101629): actin, gamma-enteric smooth muscle [K12315]
* GUCY1A1 (102106220): guanylate cyclase soluble subunit alpha-3 [K12318; EC 4.6.1.2]
* GUCY1A2 (102113474): guanylate cyclase soluble subunit alpha-2 [K12318; EC 4.6.1.2]
* 102105071: guanylate cyclase soluble subunit beta-2-like [K12319; EC 4.6.1.2]
* GUCY1B1 (102106413): guanylate cyclase soluble subunit beta-1 [K12319; EC 4.6.1.2]
* NPR1 (106628815): atrial natriuretic peptide receptor 1 [K12323; EC 4.6.1.2]
* 102099290: atrial natriuretic peptide receptor 2-like [K12324; EC 4.6.1.2]
* NPR2 (102105257): atrial natriuretic peptide receptor 2 [K12324; EC 4.6.1.2]
* CALD1 (102105749): caldesmon [K12327]
* 106629067: protein phosphatase 1 regulatory subunit 14A [K12328]
* PPP1R12B (102113018): protein phosphatase 1 regulatory subunit 12B [K12329]
* ARHGEF1 (102104245): rho guanine nucleotide exchange factor 1 [K12330]
* CALCB (102109978): calcitonin gene-related peptide 2 isoform X1 [K12332]
* ADM (102100558): ADM [K12333]
* 102110039: natriuretic peptides A [K12334]
* 102099396: C-type natriuretic peptide 2-like [K12336]
* NPPC (102103553): C-type natriuretic peptide [K12336]
* 102109850: C-type natriuretic peptide 1-like [K12336]
* IRAG1 (102099235): inositol 1,4,5-triphosphate receptor-associated 1 [K12337]
* MYL6 (102099481): myosin light chain 6 [K12751]
* MYL9 (102114384): myosin regulatory light chain 9 [K12755]
* PLA2G4A (102105390): cytosolic phospholipase A2 [K16342; EC 3.1.1.4]
* 102106236: cytosolic phospholipase A2 epsilon-like [K16342; EC 3.1.1.4]
* 102106432: cytosolic phospholipase A2 epsilon-like [K16342; EC 3.1.1.4]
* PLA2G4F (102106617): cytosolic phospholipase A2 zeta [K16342; EC 3.1.1.4]
* 102109055: cytosolic phospholipase A2 beta [K16342; EC 3.1.1.4]
* 102109241: cytosolic phospholipase A2 epsilon-like [K16342; EC 3.1.1.4]
* 102109420: cytosolic phospholipase A2 epsilon-like [K16342; EC 3.1.1.4]
* 102109599: cytosolic phospholipase A2 epsilon-like [K16342; EC 3.1.1.4]
* 102109777: cytosolic phospholipase A2 epsilon [K16342; EC 3.1.1.4]
* 102109958: cytosolic phospholipase A2 epsilon-like [K16342; EC 3.1.1.4]
* PLA2G6 (102111464): 85/88 kDa calcium-independent phospholipase A2 isoform X1 [K16343; EC 3.1.1.4]
* EDN1 (102105741): endothelin-1 [K16366]
* EDN2 (102106392): endothelin-2 [K16367]
* ROCK2 (102103730): rho-associated protein kinase 2 isoform X5 [K17388; EC 2.7.11.39]
* PRKCE (102110578): protein kinase C epsilon type [K18050; EC 2.7.11.13]
* PRKCH (102099381): protein kinase C eta type [K18051; EC 2.7.11.13]
* PRKCQ (102104222): protein kinase C theta type isoform X1 [K18052; EC 2.7.11.13]
* PRKCB (102104824): protein kinase C beta type isoform X1 [K19662; EC 2.7.11.13]
* 102099121: protein kinase C gamma type-like [K19663; EC 2.7.11.13]
